Transport, Outer Membrane Porin in Pseudovibrio axinellae DSM 24994
Subsystem of EMBL GEMs Pseudovibrio axinellae DSM 24994, a genome-scale metabolic model of Pseudovibrio axinellae DSM 24994. It holds 83 reactions and 4 genes.
The model file names no subsystems; reactions are grouped by the subsystem or pathway that their identifiers have in BiGG, VMH, KEGG or MetaCyc, so a group may be only a fragment of its pathway.

1. 23cAMP transport via diffusion (extracellular to periplasm)
   2',3'-Cyclic AMP [extracellular space] <=> 2',3'-Cyclic AMP [periplasm]

2. 23cCMP transport via diffusion (extracellular to periplasm)
   2',3'-Cyclic CMP [extracellular space] <=> 2',3'-Cyclic CMP [periplasm]

3. 23cGMP transport via diffusion (extracellular to periplasm)
   2',3'-Cyclic GMP [extracellular space] <=> 2',3'-Cyclic GMP [periplasm]

4. 23cUMP transport via diffusion (extracellular to periplasm)
   2',3'-Cyclic UMP [extracellular space] <=> 2',3'-Cyclic UMP [periplasm]

5. D Glycerate 2 phosphate transport via diffusion extracellular to periplasm
   D-Glycerate 2-phosphate [extracellular space] <=> D-Glycerate 2-phosphate [periplasm]
   Genes: WP_068003245.1

6. 3 hydroxyphenylacetic acid transport via diffusion extracellular to periplasm
   3 Hydroxyphenylacetic acid [extracellular space] <=> 3 Hydroxyphenylacetic acid [periplasm]
   Genes: WP_068003245.1 or WP_068008927.1

7. 3 Phospho D glycerate transport via diffusion extracellular to periplasm
   3-Phospho-D-glycerate [extracellular space] <=> 3-Phospho-D-glycerate [periplasm]
   Genes: WP_068003245.1

8. 4-aminobutyrate transport via diffusion (extracellular to periplasm)
   4-Aminobutanoate [extracellular space] <=> 4-Aminobutanoate [periplasm]

9. Cisaconitat transport via diffusion extracellular to periplasm
   Cis-Aconitate [extracellular space] <=> Cis-Aconitate [periplasm]
   Genes: WP_068003245.1

10. Acetate transport via diffusion (extracellular to periplasm)
   Acetate [extracellular space] <=> Acetate [periplasm]
   Genes: WP_068010063.1

11. L-alanine transport via diffusion (extracellular to periplasm)
   L-Alanine [extracellular space] <=> L-Alanine [periplasm]

12. GlcNAc-anhMurNAc transport via diffusion (extracellular to periplasm)
   N-Acetyl-D-glucosamine(anhydrous)N-Acetylmuramic acid [extracellular space] <=> N-Acetyl-D-glucosamine(anhydrous)N-Acetylmuramic acid [periplasm]

13. Arsenite transport via diffusion (extracellular to periplasm)
   Arsenite [extracellular space] <=> Arsenite [periplasm]

14. L-aspartate transport via diffusion (extracellular to periplasm)
   L-Aspartate [extracellular space] <=> L-Aspartate [periplasm]

15. Butyrate transport via diffusion (extracellular to periplasm)
   Butyrate (n-C4:0) [extracellular space] <=> Butyrate (n-C4:0) [periplasm]
   Genes: WP_068010063.1

16. Calcium (Ca+2) transport via diffusion (extracellular to periplasm), EC 3.6.3.8
   Calcium [extracellular space] <=> Calcium [periplasm]
   Genes: WP_068010063.1

17. L-Cysteinylglycine transport via diffusion (extracellular to periplasm)
   Cys-Gly [extracellular space] <=> Cys-Gly [periplasm]

18. Cellobiose transport transport via diffusion extracellular to periplasm
   Cellobiose [extracellular space] <=> Cellobiose [periplasm]
   Genes: WP_068003245.1 or WP_068008927.1

19. Cellobiose transport via permease
   Cellobiose [periplasm] => Cellobiose [cytosol]

20. Chloride (Cl-1) transport via diffusion (extracellular to periplasm)
   Chloride [extracellular space] <=> Chloride [periplasm]
   Genes: WP_068010063.1

21. CO2 transport via diffusion (extracellular to periplasm)
   CO2 [extracellular space] <=> CO2 [periplasm]
   Genes: WP_068010063.1

22. Cobalt (Co+2) transport via diffusion (extracellular to periplasm)
   Co2+ [extracellular space] <=> Co2+ [periplasm]
   Genes: WP_068010063.1

23. Copper (Cu+2) transport via diffusion (extracellular to periplasm)
   Cu2+ [extracellular space] <=> Cu2+ [periplasm]
   Genes: WP_068010063.1

24. Copper (Cu+1) transport via diffusion (extracellular to periplasm)
   Cu+ [extracellular space] <=> Cu+ [periplasm]
   Genes: WP_068010063.1

25. Cytidine transport via diffusion (extracellular to periplasm)
   Cytidine [extracellular space] <=> Cytidine [periplasm]

26. D-arabinose transport via diffusion (extracellular to periplasm)
   D Arabinose [extracellular space] <=> D Arabinose [periplasm]
   Genes: WP_068003245.1 or WP_068008927.1

27. Decanoate transport via diffusion (extracellular to periplasm)
   Decanoate (n-C10:0) [extracellular space] <=> Decanoate (n-C10:0) [periplasm]

28. Deoxyribose transport via diffusion extracellular to periplasm
   Deoxyribose [extracellular space] <=> Deoxyribose [periplasm]
   Genes: WP_068003245.1

29. Ethanol transport via diffusion (extracellular to periplasm)
   Ethanol [extracellular space] <=> Ethanol [periplasm]
   Genes: WP_068010063.1

30. Iron (II) transport via diffusion (extracellular to periplasm)
   Fe2+ [extracellular space] <=> Fe2+ [periplasm]
   Genes: WP_068010063.1

31. Iron (III) transport via diffusion (extracellular to periplasm)
   Fe3+ [extracellular space] <=> Fe3+ [periplasm]
   Genes: WP_068010063.1

32. Formamide transport via diffusion extracellular to periplasm
   Formamide [extracellular space] <=> Formamide [periplasm]
   Genes: WP_068003245.1

33. Formate transport via diffusion (extracellular to periplasm)
   Formate [extracellular space] <=> Formate [periplasm]
   Genes: WP_068010063.1

34. Glycero-3-phosphoethanolamine transport via diffusion (extracellular to periplasm)
   Sn-Glycero-3-phosphoethanolamine [extracellular space] <=> Sn-Glycero-3-phosphoethanolamine [periplasm]

35. Glucose transport via diffusion (extracellular to periplasm)
   D-Glucose [extracellular space] <=> D-Glucose [periplasm]

36. D-glucuronat transport via diffusion (extracellular to periplasm)
   D-Glucuronate [extracellular space] <=> D-Glucuronate [periplasm]
   Genes: WP_068010063.1

37. Glycine betaine transport via diffusion (extracellular to periplasm)
   Glycine betaine [extracellular space] <=> Glycine betaine [periplasm]

38. Glycerol transport via diffusion (extracellular to periplasm)
   Glycerol [extracellular space] <=> Glycerol [periplasm]
   Genes: WP_068010063.1

39. Glycine transport via diffusion (extracellular to periplasm)
   Glycine [extracellular space] <=> Glycine [periplasm]

40. Guanosine transport via diffusion (extracellular to periplasm)
   Guanosine [extracellular space] <=> Guanosine [periplasm]

41. H2O transport via diffusion (extracellular to periplasm)
   H2O [extracellular space] <=> H2O [periplasm]
   Genes: WP_068004009.1 or WP_068010063.1 (can also be spontaneous)

42. H2s transport via diffusion (extracellular to periplasm)
   Hydrogen sulfide [extracellular space] <=> Hydrogen sulfide [periplasm]

43. Hydrogen transport via diffusion (extracellular to periplasm)
   H2 [extracellular space] <=> H2 [periplasm]
   Genes: WP_068010063.1

44. L-histidine transport via diffusion (extracellular to periplasm)
   L-Histidine [extracellular space] <=> L-Histidine [periplasm]

45. Proton transport via diffusion (extracellular to periplasm)
   H+ [extracellular space] <=> H+ [periplasm]
   Genes: WP_068010063.1

46. Hypoxanthine transport via diffusion (extracellular to periplasm)
   Hypoxanthine [extracellular space] <=> Hypoxanthine [periplasm]
   Genes: WP_068010063.1

47. Citrate transport via diffusion extracellular to periplasm
   Isocitrate [extracellular space] <=> Isocitrate [periplasm]
   Genes: WP_068003245.1

48. L-isoleucine transport via diffusion (extracellular to periplasm)
   L-Isoleucine [extracellular space] <=> L-Isoleucine [periplasm]
   Genes: WP_068010063.1

49. Potassium transport via diffusion (extracellular to periplasm)
   Potassium [extracellular space] <=> Potassium [periplasm]
   Genes: WP_068010063.1

50. L-leucine transport via diffusion (extracellular to periplasm)
   L-Leucine [extracellular space] <=> L-Leucine [periplasm]
   Genes: WP_068010063.1

51. L-lysine transport via diffusion (extracellular to periplasm)
   L-Lysine [extracellular space] <=> L-Lysine [periplasm]
   Genes: WP_068010063.1

52. Melibiose transport via diffusion (extracellular to periplasm)
   Melibiose [extracellular space] <=> Melibiose [periplasm]

53. Methanol transport via diffusion (extracellular to periplasm)
   Methanol [extracellular space] <=> Methanol [periplasm]
   Genes: WP_068010063.1

54. L-methionine transport via diffusion (extracellular to periplasm)
   L-Methionine [extracellular space] <=> L-Methionine [periplasm]

55. Magnesium (Mg+2) transport via diffusion (extracellular to periplasm)
   Magnesium [extracellular space] <=> Magnesium [periplasm]
   Genes: WP_068010063.1

56. Manganese (Mn+2) transport via diffusion (extracellular to periplasm)
   Mn2+ [extracellular space] <=> Mn2+ [periplasm]
   Genes: WP_068010063.1

57. Molybdate transport via diffusion (extracellular to periplasm)
   Molybdate [extracellular space] <=> Molybdate [periplasm]
   Genes: WP_068010063.1

58. Methanesulfonate transport via diffusion (extracellular to periplasm)
   Methanesulfonate [extracellular space] <=> Methanesulfonate [periplasm]
   Genes: WP_068010063.1

59. Sodium transport via diffusion (extracellular to periplasm)
   Sodium [extracellular space] <=> Sodium [periplasm]
   Genes: WP_068010063.1

60. Ammonia transport via diffusion (extracellular to periplasm)
   Ammonium [extracellular space] <=> Ammonium [periplasm]
   Genes: WP_068010063.1 (can also be spontaneous)

61. Nickel transport via diffusion (extracellular to periplasm)
   Nickel [extracellular space] <=> Nickel [periplasm]
   Genes: WP_068010063.1

62. Nitrite transport via diffusion (extracellular to periplasm)
   Nitrite [extracellular space] <=> Nitrite [periplasm]
   Genes: WP_068010063.1

63. Nitrate transport via diffusion (extracellular to periplasm)
   Nitrate [extracellular space] <=> Nitrate [periplasm]
   Genes: WP_068010063.1

64. Oxaloacetate transport via diffusion extracellular to periplasm, EC 5.3.2.2
   Oxaloacetate [extracellular space] <=> Oxaloacetate [periplasm]
   Genes: WP_068003245.1

65. Octanoate transport via diffusion (extracellular to periplasm)
   Octanoate (n-C8:0) [extracellular space] <=> Octanoate (n-C8:0) [periplasm]

66. Phosphate transport via diffusion (extracellular to periplasm)
   Phosphate [extracellular space] <=> Phosphate [periplasm]
   Genes: WP_068010063.1

67. Propionate transport via diffusion
   Propionate (n-C3:0) [extracellular space] <=> Propionate (n-C3:0) [periplasm]
   Genes: WP_068010063.1

68. 3-phenylpropionate transport via diffusion (extracellular to periplasm)
   Phenylpropanoate [extracellular space] <=> Phenylpropanoate [periplasm]

69. L-Prolinylglycine transport via diffusion (extracellular to periplasm)
   L-Prolinylglycine [extracellular space] <=> L-Prolinylglycine [periplasm]

70. L-proline transport via diffusion (extracellular to periplasm)
   L-Proline [extracellular space] <=> L-Proline [periplasm]

71. Pyruvate transport via diffusion (extracellular to periplasm)
   Pyruvate [extracellular space] <=> Pyruvate [periplasm]
   Genes: WP_068010063.1

72. Raffinose transport transport via diffusion extracellular to periplasm
   Raffinose [extracellular space] <=> Raffinose [periplasm]
   Genes: WP_068003245.1 or WP_068008927.1

73. Ribose transport via diffusion (extracellular to periplasm)
   D-Ribose [extracellular space] <=> D-Ribose [periplasm]

74. Sulfite transport via diffusion (extracellular to periplasm)
   Sulfite [extracellular space] <=> Sulfite [periplasm]
   Genes: WP_068010063.1

75. Sulfate transport via diffusion (extracellular to periplasm)
   Sulfate [extracellular space] <=> Sulfate [periplasm]
   Genes: WP_068010063.1

76. D-tartrate transport via diffusion (extracellular to periplasm)
   D-tartrate [extracellular space] <=> D-tartrate [periplasm]

77. Taurine transport via diffusion (extracellular to periplasm)
   Taurine [extracellular space] <=> Taurine [periplasm]
   Genes: WP_068010063.1

78. Tetrathionate transport via diffusion extracellular to periplasm
   Tetrathionate [extracellular space] <=> Tetrathionate [periplasm]
   Genes: WP_068003245.1

79. L-threonine transport via diffusion (extracellular to periplasm)
   L-Threonine [extracellular space] <=> L-Threonine [periplasm]

80. L-tryptophan transport via diffusion (extracellular to periplasm)
   L-Tryptophan [extracellular space] <=> L-Tryptophan [periplasm]

81. Thiosulfate transport via diffusion (extracellular to periplasm)
   Thiosulfate [extracellular space] <=> Thiosulfate [periplasm]
   Genes: WP_068010063.1

82. L-valine transport via diffusion (extracellular to periplasm)
   L-Valine [extracellular space] <=> L-Valine [periplasm]
   Genes: WP_068010063.1

83. Zinc (Zn+2) transport via diffusion (extracellular to periplasm)
   Zinc [extracellular space] <=> Zinc [periplasm]
   Genes: WP_068010063.1